# RNA processing > organelle machinery > pre-mRNA splicing > mitochondrial RNA splicing > splicing factor (MTL1)

Organism: Citrus clementina
Source: MapMan bin assignment (PLAZA 5.0)

Genes assigned to this bin (1):
- LOC18033652 (pentatricopeptide repeat-containing protein At5g64320, mitochondrial)

Identifier: 16.11.4.2.5
Parent bin: RNA processing > organelle machinery > pre-mRNA splicing > mitochondrial RNA splicing
